Hydrolases: acting on acid anhydrides (EC 3.6) in the metabolic network rhea_BURPS of Burkholderia pseudomallei (strain K96243)

- XTP/dITP diphosphatase: diphosphate + dIMP + H(+) <=> dITP + H2O [generic compartment 1]. Genes: BPSL2566. EC 3.6.1.66
- phosphoribosyl-ATP diphosphatase: diphosphate + H(+) + 1-(5-phospho-beta-D-ribosyl)-5'-AMP <=> 1-(5-phospho-beta-D-ribosyl)-ATP + H2O [generic compartment 1]. Genes: BPSL3131. EC 3.6.1.31
- ADP + H(+) + phosphate <=> ATP + H2O [generic compartment 1]. Genes: BPSL2899. EC 3.6.4.13, 5.6.2.4, 3.6.4.12, 5.6.2.3
- acylphosphatase: an acyl phosphate + H2O <=> a carboxylate + phosphate [generic compartment 1]. Genes: BPSS2164. EC 3.6.1.7
- elongation factor 4: GDP + H(+) + phosphate <=> GTP + H2O [generic compartment 1]. Genes: BPSL2431. EC 3.6.5.n1
- XTP/dITP diphosphatase: XTP + H2O <=> XMP + diphosphate + H(+) [generic compartment 1]. Genes: BPSL2566. EC 3.6.1.66
- nucleotide diphosphatase: UTP + H2O <=> diphosphate + UMP + H(+) [generic compartment 1]. Genes: BPSL1159. EC 3.6.1.9
- XTP/dITP diphosphatase: IMP + diphosphate + H(+) <=> ITP + H2O [generic compartment 1]. Genes: BPSL2566. EC 3.6.1.66
- bis(5'-nucleosyl)-tetraphosphatase (symmetrical): P(1),P(4)-bis(5'-adenosyl) tetraphosphate + H2O <=> 2 ADP + 2 H(+) [generic compartment 1]. Genes: BPSL2687. EC 3.6.1.41
- undecaprenyl-diphosphate phosphatase: di-trans,octa-cis-undecaprenyl diphosphate + H2O <=> di-trans,octa-cis-undecaprenyl phosphate + H(+) + phosphate [generic compartment 1]. Genes: BPSL1383 or BPSL2643. EC 3.6.1.27
- nucleotide diphosphatase: diphosphate + H(+) + dTMP <=> dTTP + H2O [generic compartment 1]. Genes: BPSL1159. EC 3.6.1.9
- dUTP diphosphatase: diphosphate + H(+) + dUMP <=> dUTP + H2O [generic compartment 1]. Genes: BPSL0903. EC 3.6.1.23
